Glutamine biosynthesis in Salarchaeum japonicum JCM 16327

Genome GCF_020614395.1 (Euryarchaeota); 5 of 6 orthologous groups present.

- GdhA, Glutamate dehydrogenase (COG0334; EC 1.4.1.2;EC 1.4.1.4): LI334_RS06110 (WP_227262285.1, 418 aa), LI334_RS09305 (WP_227260404.1, 415 aa)
- GlnA, Glutamine synthetase (COG0174; EC 6.3.1.2): LI334_RS01785 (WP_227261459.1, 457 aa)
- GltB1, Glutamate synthase domain 1 (COG0067; EC 1.4.1.13): LI334_RS09470 (WP_227260468.1, 1474 aa)
- GltB2, Glutamate synthase domain 2 (COG0069; EC 1.4.1.13): LI334_RS09470 (WP_227260468.1, 1474 aa)
- GltB3, Glutamate synthase domain 3 (COG0070; EC 1.4.1.13): LI334_RS09470 (WP_227260468.1, 1474 aa)
Not found in this genome: GltD (COG0493)
